Riboflavin biosynthesis in Poriferisphaera corsica

Class: Cofactor biosynthesis. Proteins placed by automatic annotation (unreviewed entries).

Sub-pathway: 2-hydroxy-3-oxobutyl phosphate from D-ribulose 5-phosphate
Step 1 of 1: 3,4-dihydroxy-2-butanone-4-phosphate synthase (EC 4.1.99.12). Genes: ribBA (KS4_03420, A0A517YQ20)
  D-ribulose 5-phosphate = (2S)-2-hydroxy-3-oxobutyl phosphate + formate + H(+) [RHEA:18457]

Sub-pathway: 5-amino-6-(D-ribitylamino)uracil from GTP
Step 2 of 4: diaminohydroxyphosphoribosylaminopyrimidine deaminase (EC 3.5.4.26); 5-amino-6-(5-phosphoribosylamino)uracil reductase (EC 1.1.1.193). Genes: ribD (KS4_35580, A0A517YZ24)
  2,5-diamino-6-hydroxy-4-(5-phosphoribosylamino)-pyrimidine + H2O + H(+) = 5-amino-6-(5-phospho-D-ribosylamino)uracil + NH4(+) [RHEA:21868]
  5-amino-6-(5-phospho-D-ribitylamino)uracil + NADP(+) = 5-amino-6-(5-phospho-D-ribosylamino)uracil + NADPH + H(+) [RHEA:17845]

Sub-pathway: riboflavin from 2-hydroxy-3-oxobutyl phosphate and 5-amino-6-(D-ribitylamino)uracil
Step 1 of 2: 6,7-dimethyl-8-ribityllumazine synthase (EC 2.5.1.78). Genes: ribH (KS4_03030, A0A517YPY3)
  (2S)-2-hydroxy-3-oxobutyl phosphate + 5-amino-6-(D-ribitylamino)uracil = 6,7-dimethyl-8-(1-D-ribityl)lumazine + phosphate + 2 H2O + H(+) [RHEA:26152]
